# Cytoskeleton in muscle cells - Equus przewalskii (Przewalski's horse)
KEGG pathway epz04820
Organism: Equus przewalskii (Przewalski's horse) (Eukaryotes > Animals > Mammals > Perissodactyla)
Projected from a reference pathway through KEGG orthologs, so not all of it need apply to this organism.
Class: Cellular Processes > Cell motility

Genes
- AMPD1 (103552676): adenosine monophosphate deaminase 1 [K01490; EC 3.5.4.6]
- AMPD2 (103557540): AMP deaminase 2 [K01490; EC 3.5.4.6]
- AMPD3 (103559918): adenosine monophosphate deaminase 3 [K01490; EC 3.5.4.6]
- ATP1A3 (103543741): sodium/potassium-transporting ATPase subunit alpha-3 [K01539; EC 7.2.2.13]
- ATP1A1 (103547749): ATPase Na+/K+ transporting subunit alpha 1 [K01539; EC 7.2.2.13]
- ATP1A4 (103551135): ATPase Na+/K+ transporting subunit alpha 4 [K01539; EC 7.2.2.13]
- ATP1A2 (103551139): ATPase Na+/K+ transporting subunit alpha 2 [K01539; EC 7.2.2.13]
- ATP1B4 (103540766): ATPase Na+/K+ transporting family member beta 4 [K01540]
- ATP1B3 (103557126): ATPase Na+/K+ transporting subunit beta 3 [K01540]
- ATP1B2 (103557709): ATPase Na+/K+ transporting subunit beta 2 [K01540]
- ATP1B1 (103560615): ATPase Na+/K+ transporting subunit beta 1 [K01540]
- ENO2 (103547024): enolase 2 [K01689; EC 4.2.1.11]
- ENO4 (103547375): enolase family member 4 [K01689; EC 4.2.1.11]
- ENO1 (103555047): enolase 1 [K01689; EC 4.2.1.11]
- ENO3 (103560656): enolase 3 [K01689; EC 4.2.1.11]
- FMN2 (103562883): formin 2 [K02184]
- DAAM2 (103541402): dishevelled associated activator of morphogenesis 2 [K04512]
- DAAM1 (103560589): dishevelled associated activator of morphogenesis 1 [K04512]
- THBS2 (103546470): thrombospondin 2 [K04659]
- THBS3 (103552847): thrombospondin 3 [K04659]
- THBS4 (103556665): thrombospondin 4 [K04659]
- COMP (103565076): cartilage oligomeric matrix protein [K04659]
- DCN (103562400): decorin-like [K04660]
- LAMA2 (103552993): laminin subunit alpha 2 [K05637]
- LAMA1 (103564595): laminin subunit alpha 1 [K05637]
- ACTB (103547895): actin, cytoplasmic 1 [K05692]
- ACTG1 (103551082): actin gamma 1 [K05692]
- 139074315: LOW QUALITY PROTEIN: actin, cytoplasmic 2-like [K05692]
- VCL (103549474): vinculin isoform X1 [K05700]
- FN1 (103563053): fibronectin 1 [K05717]
- ITGB1 (103565316): integrin subunit beta 1 [K05719]
- MYL1 (103567836): myosin light chain 1 [K05738]
- DIAPH1 (103550692): protein diaphanous homolog 1 isoform X1 [K05740]
- DIAPH2 (103560830): protein diaphanous homolog 2 isoform X1 [K05741]
- DIAPH3 (103551341): protein diaphanous homolog 3 isoform X1 [K05745]
- TNNC1 (103546497): troponin C1, slow skeletal and cardiac type [K05865]
- SPTAN1 (103550861): spectrin alpha, non-erythrocytic (fodrin) [K06114]
- SPTBN5 (103549954): spectrin beta, non-erythrocytic 1/4/5 [K06115]
- SPTBN1 (103557384): spectrin beta, non-erythrocytic 1/4/5 [K06115]
- SPTBN4 (103560492): spectrin beta, non-erythrocytic 1/4/5 [K06115]
- COL1A1 (103549571): collagen type I alpha 1 chain [K06236]
- COL1A2 (103553631): collagen type I alpha 2 chain [K06236]
- COL4A6 (103540115): collagen alpha-6(IV) chain isoform X1 [K06237]
- COL4A3 (103547138): collagen type IV alpha 3 chain [K06237]
- COL4A4 (103547140): collagen type IV alpha 4 chain [K06237]
- COL4A2 (103556641): collagen type IV alpha 2 chain [K06237]
- COL4A1 (103556643): collagen type IV alpha 1 chain [K06237]
- COL4A5 (103559208): collagen type IV alpha 5 chain [K06237]
- COL6A6 (103550795): collagen alpha-6(VI) chain [K06238]
- COL6A5 (103550797): collagen type VI alpha 5 chain [K06238]
- 103550800: collagen alpha-4(VI) chain-like [K06238]
- COL6A3 (103557612): collagen type VI alpha 3 chain [K06238]
- COL6A1 (103558411): collagen type VI alpha 1 chain [K06238]
- COL6A2 (103558413): collagen type VI alpha 2 chain [K06238]
- AGRN (103558565): agrin [K06254]
- HSPG2 (103558488): heparan sulfate proteoglycan 2 [K06255]
- SDC1 (103567274): syndecan 1 [K06257]
- DAG1 (103553414): dystroglycan 1 [K06265]
- TLN2 (103552581): talin 2 [K06271]
- TLN1 (103560301): talin 1 [K06271]
- ZYX (103562812): zyxin [K06273]
- ITGA2B (103551206): integrin subunit alpha 2b [K06476]
- ITGA1 (103558069): integrin subunit alpha 1 [K06480]
- ITGA2 (103558080): integrin subunit alpha 2 [K06481]
- ITGA3 (103551055): integrin subunit alpha 3 [K06482]
- ITGA4 (103540739): integrin alpha-4 [K06483]
- ITGA5 (103563237): integrin subunit alpha 5 [K06484]
- ITGA6 (103553123): integrin subunit alpha 6 [K06485]
- ITGAV (103557856): integrin subunit alpha V [K06487]
- ITGB3 (103560746): integrin subunit beta 3 [K06493]
- ITGB4 (103546589): integrin subunit beta 4 [K06525]
- ITGA7 (103560209): integrin subunit alpha 7 [K06583]
- ITGA8 (103559616): integrin alpha-8 [K06584]
- ITGA9 (103553903): integrin subunit alpha 9 [K06585]
- ITGA10 (103556229): integrin subunit alpha 10 [K06586]
- ITGA11 (103554819): integrin subunit alpha 11 [K06587]
- ITGB5 (103547475): integrin subunit beta 5 [K06588]
- ITGB6 (103546835): integrin subunit beta 6 [K06589]
- ITGB7 (103559421): integrin subunit beta 7 [K06590]
- ITGB8 (103559760): integrin subunit beta 8 [K06591]
- VCAN (103563632): versican [K06793]
- FBN1 (103560288): fibrillin 1 [K06825]
- NID1 (103547676): nidogen (entactin) [K06826]
- NID2 (103566677): nidogen (entactin) [K06826]
- DSG2 (103561397): desmoglein 2 [K07597]
- DSC2 (103540025): desmocollin-2-like [K07601]
- VIM (103544024): vimentin [K07606]
- DES (103557453): desmin [K07610]
- LMNB2 (103544552): lamin B [K07611]
- LMNB1 (103557533): lamin B [K07611]
- BGN (103545171): biglycan [K08118]
- COL9A1 (103544032): collagen alpha-1(IX) chain isoform X1 [K08131]
- COL9A2 (103553566): collagen type IX alpha 2 chain [K08131]
- COL9A3 (103556870): collagen type IX alpha 3 chain [K08131]
- CAPN3 (103549943): calpain-3 [K08573; EC 3.4.22.54]
- ANK2 (103549614): ankyrin-2 [K09255]
- ANK3 (103559257): ankyrin-3 [K09259]
- TPM3 (103555405): tropomyosin 3 [K09290]
- CSRP1 (103541621): cysteine and glycine-rich protein [K09377]
- CSRP2 (103555141): cysteine and glycine-rich protein [K09377]
- CSRP3 (103557824): cysteine and glycine-rich protein [K09377]
- JUP (103550381): junction plakoglobin [K10056]
- MYL2 (103544050): myosin regulatory light chain 2 [K10351]
- MYH11 (103558095): myosin-11 isoform X1 [K10352]
- MYH14 (103558302): myosin-14 isoform X1 [K10352]
- MYH10 (103559082): myosin-10 isoform X3 [K10352]
- MYH9 (103563388): myosin-9 [K10352]
- ACTA1 (103559845): actin, alpha skeletal muscle [K10354]
- CAPZA3 (103555926): F-actin-capping protein subunit alpha-3 [K10364]
- CAPZA1 (103559393): F-actin-capping protein subunit alpha-1 [K10364]
- CAPZA2 (103562072): F-actin-capping protein subunit alpha-2 [K10364]
- CAPZB (103540081): F-actin-capping protein subunit beta isoform X1 [K10365]
- DMD (103563532): dystrophin [K10366]
- TMOD3 (103546917): tropomodulin [K10370]
- TMOD2 (103546918): tropomodulin [K10370]
- TMOD4 (103547655): tropomodulin [K10370]
- TMOD1 (103566151): tropomodulin [K10370]
- TNNI1 (103543489): troponin I, slow skeletal muscle [K10371]
- TNNT1 (103562876): troponin T, slow skeletal muscle [K10372]
- TPM1 (103552579): tropomyosin 1 (alpha) [K10373]
- TPM2 (103560300): tropomyosin 2 (beta) [K10374]
- TPM4 (103540448): tropomyosin 4 [K10375]
- DSP (103549294): desmoplakin [K10381]
- PLEC (103560808): plectin [K10388]
- TRIM54 (103546433): tripartite motif-containing protein 54 [K10653]
- TRIM55 (103552471): tripartite motif-containing protein 55 [K10654]
- TRIM63 (103556784): tripartite motif-containing protein 63 [K10655; EC 2.3.2.27]
- TNNC2 (103551932): troponin C2, fast skeletal type [K12042]
- TNNI2 (103541836): troponin I, fast skeletal muscle [K12043]
- TNNI3 (103562864): troponin I3, cardiac type [K12044]
- TNNT2 (103540440): troponin T, cardiac muscle-like [K12045]
- TNNT3 (103541834): troponin T, fast skeletal muscle [K12046]
- ACTC1 (103549173): actin, alpha, cardiac muscle 1 [K12314]
- ACTG2 (103559860): actin, gamma 2, smooth muscle, enteric [K12315]
- MYBPC1 (103555697): myosin-binding protein C, slow-type [K12557]
- MYBPC2 (103543596): myosin-binding protein C, fast-type [K12558]
- SGCD (103547577): sarcoglycan delta [K12563]
- SGCG (103559651): sarcoglycan gamma [K12564]
- SGCA (103549572): sarcoglycan alpha [K12565]
- SGCB (103548502): sarcoglycan beta [K12566]
- 103547965: titin-like [K12567; EC 2.7.11.1]
- TTN (103547978): titin [K12567; EC 2.7.11.1]
- MYBPC3 (103561120): myosin binding protein C, cardiac [K12568]
- EMD (103545840): emerin [K12569]
- LMNA (103548822): lamin A/C [K12641]
- PKP2 (103552056): plakophilin 2 [K12642]
- MYL3 (103551037): myosin light chain 3 [K12749]
- MYL4 (103560743): myosin light chain 4 [K12750]
- MYL5 (103566770): myosin light chain 5-like [K12753]
- MYL7 (103554942): myosin regulatory light chain 2, atrial isoform isoform X2 [K12754]
- MYL9 (103557622): myosin light chain 9 [K12755]
- MYL11 (103547213): myosin regulatory light chain 11 [K12758]
- ELN (103562884): elastin [K14211]
- FHL1 (103546051): four and a half LIM domains protein 1 [K14365]
- FHL2 (103541098): four and a half LIM domains protein 2 [K14380]
- SDC2 (103553182): syndecan 2 [K16336]
- SDC3 (103566175): syndecan 3 [K16337]
- SDC4 (103557207): syndecan 4 [K16338]
- THBS1 (103556716): thrombospondin 1 [K16857]
- FBLN2 (103556787): fibulin 2 [K17307]
- FBLN1 (103558098): fibulin-1 [K17307]
- OBSCN (103560828): obscurin, cytoskeletal calmodulin and titin-interacting RhoGEF [K17531; EC 2.7.11.1]
- MYH7 (103563014): myosin-7-like [K17751]
- MYH6 (103563015): myosin-6 [K17751]
- NEB (103558128): nebulin-like [K18267]
- NEB (103561984): nebulin [K18267]
- SYNE1 (103547559): nesprin-1 [K19326]
- SYNE2 (103554328): nesprin-2 [K19346]
- SUN1 (103541874): SUN domain-containing protein 1/2 [K19347]
- SUN2 (103559831): SUN domain-containing protein 1/2 [K19347]
- LBR (103556266): lamin [K19532; EC 1.3.1.70]
- COL3A1 (103542003): collagen alpha-1(III) chain isoform X1 [K19720]
- COL11A2 (103541181): collagen type V/XI/XXIV/XXVII, alpha [K19721]
- COL24A1 (103548948): collagen type V/XI/XXIV/XXVII, alpha [K19721]
- COL5A1 (103551768): collagen type V/XI/XXIV/XXVII, alpha [K19721]
- COL11A1 (103554060): collagen type V/XI/XXIV/XXVII, alpha [K19721]
- COL5A3 (103558086): collagen type V/XI/XXIV/XXVII, alpha [K19721]
- COL5A2 (103564219): collagen type V/XI/XXIV/XXVII, alpha [K19721]
- COL27A1 (103566636): collagen type V/XI/XXIV/XXVII, alpha [K19721]
- LDB3 (103550413): PDZ and LIM domain protein 5/6/7 [K19867]
- PDLIM5 (103566399): PDZ and LIM domain protein 5/6/7 [K19867]
- PDLIM7 (103567050): PDZ and LIM domain protein 5/6/7 [K19867]
- MYOT (103546908): myotilin [K19875]
- TCAP (103550156): titin-cap [K19879]
- ACTN2 (103556678): actinin alpha 2 [K21073]
- ACTN3 (103559663): alpha-actinin-3 [K21073]
- ANKRD1 (103558971): ankyrin repeat domain 1 [K21433]
- ANKRD2 (103558704): ankyrin repeat domain 2 [K21434]
- ANKRD23 (103561434): ankyrin repeat domain 23 [K21438]
- SYNE3 (103567250): nesprin-3 [K21761]
- MYPN (103562201): myopalladin [K22028]
- LMOD3 (103550900): leiomodin [K22030]
- LMOD2 (103560643): leiomodin [K22030]
- LMOD1 (103562383): leiomodin [K22030]
- SSPN (103546620): sarcospan [K22194]
- FBN3 (103540326): fibrillin 2/3 [K23342]
- FBN2 (103557507): fibrillin 2/3 [K23342]
- PDLIM2 (103552769): PDZ and LIM domain protein 1/2/3/4 [K23353]
- PDLIM1 (103555430): PDZ and LIM domain protein 1/2/3/4 [K23353]
- PDLIM3 (103561532): PDZ and LIM domain protein 1/2/3/4 [K23353]
- PDLIM4 (103563280): PDZ and LIM domain protein 1/2/3/4 [K23353]
- SPTBN2 (103559772): spectrin beta, non-erythrocytic 2 [K23932]
- FMNL3 (103552217): formic-like protein [K23957]
- FMNL1 (103554694): formic-like protein [K23957]
- FMNL2 (103557191): formic-like protein [K23957]
- INF2 (103545508): inverted formin-2 [K23958]
- SNTA1 (103561309): syntrophin alpha 1 [K24063]
- SNTB1 (103548362): beta-syntrophin [K24064]
- SNTB2 (103563760): syntrophin beta 2 [K24064]
- SYNPO2 (103559523): synaptopodin-2 [K24066]
- FHL3 (103549509): four and a half LIM domains protein 3 [K24414]
- NRAP (103540145): nebulin-related-anchoring protein [K24421]
- MYBPHL (103553060): myosin-binding protein H [K24494]
- MYBPH (103555121): myosin-binding protein H [K24494]
- MYOM3 (103540504): myomesin [K24495]
- MYOM1 (103559955): myomesin [K24495]
- MYOM2 (103567139): myomesin [K24495]
- NEBL (103552268): nebulette [K25865]
- DTNA (103557099): dystrobrevin alpha [K26998]
- SGCE (103553628): sarcoglycan epsilon [K27061]
- SGCZ (103541901): zeta-sarcoglycan [K27062]
- XIRP2 (103552385): xin actin-binding repeat-containing protein [K27381]
- XIRP1 (103557670): xin actin-binding repeat-containing protein [K27381]
- CKM (103567006): creatine kinase, M-type [K27382; EC 2.7.3.2]
- FLNC (103544267): filamin-C [K27393]
- TMEM43 (103559399): transmembrane protein 43 [K27488]
